Betaine biosynthesis via choline pathway in Dothistroma septosporum NZE10

Class: Amine and polyamine biosynthesis. Proteins placed by automatic annotation (unreviewed entries).

Sub-pathway: betaine aldehyde from choline (monooxygenase route)
Step 1 of 1: choline monooxygenase (EC 1.14.15.7). Genes: DOTSEDRAFT_90615 (N1PHN9), DOTSEDRAFT_53545 (N1PPU7)
  choline + 2 reduced [2Fe-2S]-[ferredoxin] + O2 + 2 H(+) = betaine aldehyde hydrate + 2 oxidized [2Fe-2S]-[ferredoxin] + H2O [RHEA:17769]
